Fam227b
Organism: Mus musculus (translated from human by orthology)
Evidence: text mining, prediction, high-throughput screens or automatic expansion of pathway diagrams; not curated as such by hand
Identifier: Q9D518
Protein name: Protein FAM227B

Text-mined or predicted regulation:
1. Transcription factors without a cited paper, each regulates transcription of Fam227b: Ctcf, E2f1, Foxa1, Foxp1, Stat1, Tfap2c, Tp53 [PAZAR, DoRothEA confidence D]; Maff, Ncoa1, Ncoa2, Ncoa3, Zbtb11 [ReMap, DoRothEA confidence D]; Myc [ENCODE-proximal]